Organism: Aciduliprofundum boonei T469, genome GCF_000025665.1 (Thermoplasmatota); 1 of 11 orthologous groups of one pathway present.

- Rfe, UDP-N-acetylmuramyl pentapeptide phosphotransferase/UDP-N-acetylglucosamine-1-phosphate transferase (COG0472; EC 2.7.8.13): ABOO_RS01260 (WP_012997083.1, 338 aa)
Not found in this genome: MurA (COG0766), MurB (COG0812), MurC (COG0773), MurD (COG0771), MurE (COG0769), MurF (COG0770), MurG (COG0707), MurI (COG0796), DdlA (COG1181), Alr (COG0787)

Pathway or system: Mureine biosynthesis.
